Organism: Oceanicoccus sagamiensis NBRC 107125, genome GCF_002117105.1 (Gammaproteobacteria); 7 of 13 orthologous groups of one pathway present.

- PanB, Ketopantoate hydroxymethyltransferase (COG0413; EC 2.1.2.11): BST96_RS04770 (WP_085757601.1, 263 aa)
  (6R)-5,10-methylene-5,6,7,8-tetrahydrofolate + 3-methyl-2-oxobutanoate + H2O = 2-dehydropantoate + (6S)-5,6,7,8-tetrahydrofolate
- PanE, Ketopantoate reductase (COG1893; EC 1.1.1.169): BST96_RS12015 (WP_085758945.1, 333 aa)
  (R)-pantoate + NADP(+) = 2-dehydropantoate + NADPH + H(+)
- PanD, Aspartate 1-decarboxylase (COG0853; EC 4.1.1.11): BST96_RS09225 (WP_085758429.1, 127 aa)
  L-aspartate + H(+) = beta-alanine + CO2
- PanC, Pantothenate synthetase (pantoate--beta-alanine ligase, AMP-forming) (COG0414; EC 6.3.2.1): BST96_RS04765 (WP_085757600.1, 294 aa)
  (R)-pantoate + beta-alanine + ATP = (R)-pantothenate + AMP + diphosphate + H(+)
- CoaBC, Phosphopantothenoylcysteine synthetase (COG0452; EC 4.1.1.36;EC 6.3.2.5): BST96_RS08590 (WP_085758306.1, 402 aa)
  N-[(R)-4-phosphopantothenoyl]-L-cysteine + H(+) = (R)-4'-phosphopantetheine + CO2; (R)-4'-phosphopantothenate + L-cysteine + CTP = N-[(R)-4-phosphopantothenoyl]-L-cysteine + CMP + diphosphate + H(+)
- CoaD, Phosphopantetheine adenylyltransferase (COG0669; EC 2.7.7.3): BST96_RS08630 (WP_085758313.1, 159 aa)
  (R)-4'-phosphopantetheine + ATP + H(+) = 3'-dephospho-CoA + diphosphate
- CoaE, Dephospho-CoA kinase (COG0237; EC 2.7.1.24): BST96_RS02270 (WP_085757128.1, 203 aa)
  3'-dephospho-CoA + ATP = ADP + CoA + H(+)
Not found in this genome: GadA (COG0076), aPPS (COG1701), CoaA (COG1072), PanK (COG5146), PoK (COG1829), CAB4 (COG1019)

Pathway or system: Pantothenate/CoA biosynthesis.
